L-methionine biosynthesis via de novo pathway in Prosthecobacter debontii

Class: Amino-acid biosynthesis. Proteins placed by automatic annotation (unreviewed entries).

Sub-pathway: L-homoserine from L-aspartate
Step 1 of 3: aspartate kinase (EC 2.7.2.4). Genes: SAMN02745166_00513 (A0A1T4WQR2)
  L-aspartate + ATP = 4-phospho-L-aspartate + ADP [RHEA:23776]
Step 2 of 3: aspartate-semialdehyde dehydrogenase (EC 1.2.1.11). Genes: asd (SAMN02745166_00309, A0A1T4WIE4)
  L-aspartate 4-semialdehyde + phosphate + NADP(+) = 4-phospho-L-aspartate + NADPH + H(+) [RHEA:24284]
Step 3 of 3: homoserine dehydrogenase (EC 1.1.1.3). Genes: SAMN02745166_02161 (A0A1T4XZH5)
  L-homoserine + NADP(+) = L-aspartate 4-semialdehyde + NADPH + H(+) [RHEA:15761]

Sub-pathway: L-methionine from L-homocysteine (MetE route)
Step 1 of 1: 5-methyltetrahydropteroyltriglutamate--homocysteine S-methyltransferase (EC 2.1.1.14). Genes: metE (SAMN02745166_00307, A0A1T4WIC9)
  5-methyltetrahydropteroyltri-L-glutamate + L-homocysteine = tetrahydropteroyltri-L-glutamate + L-methionine [RHEA:21196]

Sub-pathway: L-methionine from L-homocysteine (MetH route)
Step 1 of 1: methionine synthase (EC 2.1.1.13). Genes: SAMN02745166_00653 (A0A1T4WTF1)
  (6S)-5-methyl-5,6,7,8-tetrahydrofolate + L-homocysteine = (6S)-5,6,7,8-tetrahydrofolate + L-methionine [RHEA:11172]

Sub-pathway: O-acetyl-L-homoserine from L-homoserine
Step 1 of 1: homoserine O-acetyltransferase (EC 2.3.1.31). Genes: metXA (SAMN02745166_00271, A0A1T4WHY4)
  L-homoserine + acetyl-CoA = O-acetyl-L-homoserine + CoA [RHEA:13701]
